Organism: Arabidopsis thaliana
Source: MapMan bin assignment (PLAZA 5.0)

Genes assigned to this bin (2):
- PSAH-1 (photosystem I subunit H-1)
- PSAH2 (photosystem I subunit H2)

MapMan bin: Photosynthesis > photophosphorylation > photosystem I > PS-I complex > component PsaH
Identifier: 1.1.4.2.8
Parent bin: Photosynthesis > photophosphorylation > photosystem I > PS-I complex
